Photosystem I in Rippkaea orientalis PCC 8801

Genome GCF_000021805.1 (Cyanobacteriota); 16 of 17 orthologous groups present.

- PsaA, Photosystem I reaction center subunit A1, PsaA (COG5701): PCC8801_RS20040 (WP_015785086.1, 754 aa)
- PsaB, Photosystem I reaction center subunit A2, PsaB (COG5702): PCC8801_RS20045 (WP_015785087.1, 742 aa)
- PsaC, Photosystem I reaction center iron-sulfur center subunit VII, PsaC (COG5703): PCC8801_RS06245 (WP_012594617.1, 81 aa)
- PsaD, Photosystem I reaction center subunit II, PsaD (COG5704): PCC8801_RS01880 (WP_012593753.1, 142 aa)
- PsaE, Photosystem I reaction center subunit IV, PsaE (COG5705): PCC8801_RS00655 (WP_012593514.1, 69 aa)
- PsaF, Photosystem I reaction center subunit III, PsaF (COG5706): PCC8801_RS16570 (WP_012596630.1, 165 aa)
- PsaI, Photosystem I reaction center subunit VIII, PsaI (COG5707): PCC8801_RS19450 (WP_203427678.1, 37 aa)
- PsaJ, Photosystem I reaction center subunit IX, PsaJ (COG5708): PCC8801_RS22755 (WP_012596629.1, 42 aa)
- PsaK, Photosystem I reaction center subunit X, PsaK (COG5709): PCC8801_RS02265 (WP_012593829.1, 91 aa), PCC8801_RS15675 (WP_012596445.1, 88 aa)
- PsaL, Photosystem I reaction center subunit XI, PsaL (COG5710): PCC8801_RS19445 (WP_012597175.1, 164 aa)
- PsaM, Photosystem I reaction center subunit XII, PsaM (COG5711): PCC8801_RS04165 (WP_012594204.1, 31 aa)
- Ycf4, Photosystem I assembly protein Ycf4 (COG5712): PCC8801_RS02670 (WP_012593910.1, 188 aa)
- Ycf3, Photosystem I assembly protein Ycf3, contains TPR repeats (COG5713): PCC8801_RS08490 (WP_241392700.1, 787 aa), PCC8801_RS10505 (WP_012595450.1, 173 aa)
- Ycf37, Photosystem I assembly protein Ycf37, contains TPR repeats (COG5714): PCC8801_RS05550 (WP_012594481.1, 177 aa), PCC8801_RS06350 (WP_012594639.1, 878 aa)
- Ycf33, Photosystem I auxiliary component Ycf33, involved in cyclic electron transport (COG5715): PCC8801_RS09315 (WP_012595220.1, 66 aa)
- LHCA5, Photosystem I light harvesting complex protein, LHCA5/LHCA6/HLI5/Ycf17 family (COG5743): PCC8801_RS01580 (WP_012593696.1, 387 aa), PCC8801_RS04155 (WP_012594202.1, 47 aa), PCC8801_RS23125 (WP_012594033.1, 58 aa)
Not found in this genome: PsaX (COG5745)
